Glutamine biosynthesis in Cellulomonas fimi ATCC 484

Genome GCF_000212695.1 (Actinomycetota); 6 of 6 orthologous groups present.

- GdhA, Glutamate dehydrogenase (COG0334; EC 1.4.1.2;EC 1.4.1.4): CELF_RS06445 (WP_013770445.1, 423 aa)
- GlnA, Glutamine synthetase (COG0174; EC 6.3.1.2): CELF_RS11225 (WP_013771377.1, 474 aa), CELF_RS11310 (WP_013771392.1, 445 aa)
- GltB1, Glutamate synthase domain 1 (COG0067; EC 1.4.1.13): CELF_RS09150 (WP_049791554.1, 1523 aa)
- GltB2, Glutamate synthase domain 2 (COG0069; EC 1.4.1.13): CELF_RS09150 (WP_049791554.1, 1523 aa)
- GltB3, Glutamate synthase domain 3 (COG0070; EC 1.4.1.13): CELF_RS09150 (WP_049791554.1, 1523 aa)
- GltD, NADPH-dependent glutamate synthase small chain (COG0493; EC 1.4.1.13): CELF_RS04835 (WP_013770128.1, 461 aa), CELF_RS09155 (WP_013770968.1, 488 aa), CELF_RS12860 (WP_013771698.1, 490 aa), CELF_RS21385 (WP_013771726.1, 1088 aa)
